# Pentose phosphate pathway - Yarrowia lipolytica
KEGG pathway yli00030
Organism: Yarrowia lipolytica (Eukaryotes > Fungi > Ascomycetes > Dipodascomycetes)
Genes are placed on KEGG's reference pathway by orthology. The organism may not use every step.
Class: Metabolism > Carbohydrate metabolism

The pentose phosphate pathway is a process of glucose turnover that produces NADPH as reducing equivalents and pentoses as essential parts of nucleotides. There are two different phases in the pathway. One is irreversible oxidative phase in which glucose-6P is converted to ribulose-5P by oxidative decarboxylation, and NADPH is generated. The other is reversible non-oxidative phase in which phosphorylated sugars are interconverted to generate xylulose-5P, ribulose-5P, and ribose-5P. Phosphoribosyl pyrophosphate (PRPP) formed from ribose-5P is an activated compound used in the biosynthesis of histidine and purine/pyrimidine nucleotides. This pathway map also shows the Entner-Doudoroff pathway where 6-P-gluconate is dehydrated and then cleaved into pyruvate and glyceraldehyde-3P.

## Pentose phosphate pathway (Pentose phosphate cycle) (module M00004, complete in this genome)
Step 1: beta-D-Glucose 6-phosphate => D-Glucono-1,5-lactone 6-phosphate. beta-D-Glucose 6-phosphate + NADP+ <=> D-Glucono-1,5-lactone 6-phosphate + NADPH + H+ (R02736, EC 1.1.1.363, 1.1.1.49). Catalysed by glucose-6-phosphate 1-dehydrogenase: YALI0E22649g. Alternatively: beta-D-Glucose 6-phosphate + NAD+ <=> D-Glucono-1,5-lactone 6-phosphate + NADH + H+ (R10907, EC 1.1.1.363). Catalysed by glucose-6-phosphate 1-dehydrogenase: YALI0E22649g.
Step 2: D-Glucono-1,5-lactone 6-phosphate => 6-Phospho-D-gluconate. D-Glucono-1,5-lactone 6-phosphate + H2O <=> 6-Phospho-D-gluconate (R02035, EC 3.1.1.31). Catalysed by 6-phosphogluconolactonase: YALI0E11671g, YALI0C19085g.
Step 3: 6-Phospho-D-gluconate => D-Ribulose 5-phosphate. 6-Phospho-D-gluconate + NADP+ <=> D-Ribulose 5-phosphate + CO2 + NADPH + H+ (R01528, EC 1.1.1.44). Catalysed by 6-phosphogluconate dehydrogenase: YALI0B15598g. Alternatively: 6-Phospho-D-gluconate + NAD+ <=> D-Ribulose 5-phosphate + CO2 + NADH + H+ (R10221, EC 1.1.1.343). Catalysed by 6-phosphogluconate dehydrogenase: YALI0B15598g.
Step 4: D-Ribulose 5-phosphate <=> D-Xylulose 5-phosphate (R01529, EC 5.1.3.1). Catalysed by ribulose-phosphate 3-epimerase: YALI0C11880g.
Step 5: From the product of step 3: D-Ribulose 5-phosphate <=> D-Ribose 5-phosphate. D-Ribose 5-phosphate <=> D-Ribulose 5-phosphate (R01056, EC 5.3.1.6). Catalysed by ribose 5-phosphate isomerase A: YALI0B06941g; ribose 5-phosphate isomerase B: YALI0F01628g.
Step 6: D-Ribose 5-phosphate + D-Xylulose 5-phosphate <=> Sedoheptulose 7-phosphate + D-Glyceraldehyde 3-phosphate. Sedoheptulose 7-phosphate + D-Glyceraldehyde 3-phosphate <=> D-Ribose 5-phosphate + D-Xylulose 5-phosphate (R01641, EC 2.2.1.1). Catalysed by transketolase: YALI0E06479g, YALI0D02277g.
Step 7: Sedoheptulose 7-phosphate + D-Glyceraldehyde 3-phosphate <=> D-Erythrose 4-phosphate + D-Fructose 6-phosphate (R08575, EC 2.2.1.2). Catalysed by transaldolase: YALI0F15587g.
Step 8: D-Erythrose 4-phosphate + D-Xylulose 5-phosphate <=> D-Fructose 6-phosphate + D-Glyceraldehyde 3-phosphate. D-Fructose 6-phosphate + D-Glyceraldehyde 3-phosphate <=> D-Erythrose 4-phosphate + D-Xylulose 5-phosphate (R01067, EC 2.2.1.1). Catalysed by transketolase: YALI0E06479g, YALI0D02277g.
Step 9: D-Fructose 6-phosphate <=> alpha-D-Glucose 6-phosphate. alpha-D-Glucose 6-phosphate <=> D-Fructose 6-phosphate (R13199, EC 5.3.1.9). Catalysed by glucose-6-phosphate isomerase: YALI0F07711g.
Step 10: alpha-D-Glucose 6-phosphate <=> beta-D-Glucose 6-phosphate (R02739, EC 5.3.1.9). Catalysed by glucose-6-phosphate isomerase: YALI0F07711g.

## Formaldehyde assimilation, ribulose monophosphate pathway (module M00345, partly present)
Step 1: D-Ribulose 5-phosphate + Formaldehyde <=> D-arabino-Hex-3-ulose 6-phosphate. Reaction R05338. No gene is listed for this step.
Step 2: D-arabino-Hex-3-ulose 6-phosphate <=> D-Fructose 6-phosphate. Reaction R05339. No gene is listed for this step.
Step 3: D-Fructose 6-phosphate => D-Fructose 1,6-bisphosphate. ATP + D-Fructose 6-phosphate <=> ADP + D-Fructose 1,6-bisphosphate (R00756, EC 2.7.1.11). Catalysed by 6-phosphofructokinase 1: YALI0D16357g.
Step 4: D-Fructose 1,6-bisphosphate <=> D-Glyceraldehyde 3-phosphate. D-Fructose 1,6-bisphosphate <=> Glycerone phosphate + D-Glyceraldehyde 3-phosphate (R01068, EC 4.1.2.13). Catalysed by fructose-bisphosphate aldolase, class II: YALI0E26004g.

## Further reactions
D-Ribose 5-phosphate <=> 5-Phospho-alpha-D-ribose 1-diphosphate. ATP + D-Ribose 5-phosphate <=> AMP + 5-Phospho-alpha-D-ribose 1-diphosphate (R01049, EC 2.7.6.1). Catalysed by ribose-phosphate pyrophosphokinase: YALI0F25047g, YALI0E32351g, YALI0B13552g, YALI0B00836g.
D-Fructose 1,6-bisphosphate => D-Fructose 6-phosphate. D-Fructose 1,6-bisphosphate + H2O <=> D-Fructose 6-phosphate + Orthophosphate (R00762, EC 3.1.3.11). Catalysed by fructose-1,6-bisphosphatase I: YALI0A15972g.
alpha-D-Glucose 6-phosphate <=> beta-D-Fructose 6-phosphate (R02740, EC 5.3.1.9). Catalysed by glucose-6-phosphate isomerase: YALI0F07711g.
D-Gluconic acid => 6-Phospho-D-gluconate. ATP + D-Gluconic acid <=> ADP + 6-Phospho-D-gluconate (R01737, EC 2.7.1.12). Catalysed by gluconokinase: YALI0F07821g.
D-Ribose <=> D-Ribose 5-phosphate. ATP + D-Ribose <=> ADP + D-Ribose 5-phosphate (R01051, EC 2.7.1.15). Catalysed by ribokinase: YALI0B14927g.
alpha-D-Ribose 1-phosphate <=> D-Ribose 5-phosphate (R01057, EC 5.4.2.2). Catalysed by phosphoglucomutase: YALI0E02244g, YALI0E02090g.
Deoxyribose <=> 2-Deoxy-D-ribose 5-phosphate. 2-Deoxy-D-ribose 5-phosphate + ADP <=> Deoxyribose + ATP (R02750, EC 2.7.1.15). Catalysed by ribokinase: YALI0B14927g.

## Compounds on the reference map, across all species
Pyruvate; D-Glucose; D-Fructose 6-phosphate; D-Ribose 5-phosphate; D-Glyceraldehyde 3-phosphate; 5-Phospho-alpha-D-ribose 1-diphosphate; D-Ribose; 3-Phospho-D-glycerate; D-Glucono-1,5-lactone; D-Ribulose 5-phosphate; 2-Dehydro-3-deoxy-D-gluconate; beta-D-Glucose; D-Xylulose 5-phosphate; D-Gluconic acid; D-Glycerate; D-Erythrose 4-phosphate; 6-Phospho-D-gluconate; D-Fructose 1,6-bisphosphate; D-Glyceraldehyde; alpha-D-Ribose 1-phosphate; 2-Phospho-D-glycerate; alpha-D-Glucose 6-phosphate; 2-Deoxy-D-ribose 1-phosphate; 2-Deoxy-D-ribose 5-phosphate; D-Ribose 1,5-bisphosphate; beta-D-Glucose 6-phosphate; D-Ribulose 1,5-bisphosphate; 6-Phospho-2-dehydro-D-gluconate; D-Glucono-1,5-lactone 6-phosphate; Deoxyribose; Sedoheptulose; 2-Amino-2-deoxy-D-gluconate; 2-Dehydro-3-deoxy-6-phospho-D-gluconate; Sedoheptulose 7-phosphate; D-arabino-Hex-3-ulose 6-phosphate; 2-Keto-D-gluconic acid; D-Glucosaminate-6-phosphate

## Modules complete in this genome
Pentose phosphate pathway (Pentose phosphate cycle) (M00004)
PRPP biosynthesis, ribose-5P => PRPP (M00005)
Pentose phosphate pathway, oxidative phase, glucose-6P => ribulose-5P (M00006)
Pentose phosphate pathway, non-oxidative phase, fructose-6P => ribose-5P (M00007)

## Related pathways
Glycolysis / Gluconeogenesis; Pentose and glucuronate interconversions; Galactose metabolism; Purine metabolism; Pyrimidine metabolism; Histidine metabolism; Glyoxylate and dicarboxylate metabolism; Vitamin B6 metabolism
